Lanosterol biosynthesis in Takifugu bimaculatus

Class: Terpene metabolism. Proteins placed by automatic annotation (unreviewed entries).

Sub-pathway: lanosterol from farnesyl diphosphate
Step 1 of 3: squalene synthase (EC 2.5.1.21). Genes: fugu_017709 (A0A4Z2BUC9)
  2 (2E,6E)-farnesyl diphosphate + NADH + H(+) = squalene + 2 diphosphate + NAD(+) [RHEA:32299]
  2 (2E,6E)-farnesyl diphosphate + NADPH + H(+) = squalene + 2 diphosphate + NADP(+) [RHEA:32295]
  presqualene diphosphate + NADH + H(+) = squalene + diphosphate + NAD(+) [RHEA:22228]
  presqualene diphosphate + NADPH + H(+) = squalene + diphosphate + NADP(+) [RHEA:22232]
  2 (2E,6E)-farnesyl diphosphate = presqualene diphosphate + diphosphate [RHEA:22672]
Step 2 of 3: squalene monooxygenase (EC 1.14.14.17). Genes: fugu_010412 (A0A4Z2CFL0)
  squalene + reduced [NADPH--hemoprotein reductase] + O2 = (S)-2,3-epoxysqualene + oxidized [NADPH--hemoprotein reductase] + H2O + H(+) [RHEA:25282]
